A KEGG organism pathway
Organism: Pseudomonas mediterranea (Prokaryotes > Bacteria > other Gammaproteobacteria > Pseudomonas)
The steps and any description are KEGG's general ones. This genome's genes are matched to them by orthology.

[Reactions]
L-Tyrosine => L-Tyrosyl-tRNA(Tyr). ATP + L-Tyrosine + tRNA(Tyr) <=> AMP + Diphosphate + L-Tyrosyl-tRNA(Tyr) (R02918, EC 6.1.1.1). Catalysed by tyrosyl-tRNA synthetase: E3Z27_25525.
L-Alanine => L-Alanyl-tRNA. ATP + L-Alanine + tRNA(Ala) <=> AMP + Diphosphate + L-Alanyl-tRNA (R03038, EC 6.1.1.7). Catalysed by alanyl-tRNA synthetase: alaS (E3Z27_21695).
L-Arginine => L-Arginyl-tRNA(Arg). ATP + L-Arginine + tRNA(Arg) <=> AMP + Diphosphate + L-Arginyl-tRNA(Arg) (R03646, EC 6.1.1.19). Catalysed by arginyl-tRNA synthetase: argS (E3Z27_02000).
L-Asparaginyl-tRNA(Asn) => L-Aspartyl-tRNA(Asn). L-Asparaginyl-tRNA(Asn) + L-Glutamate + Orthophosphate + ADP <=> L-Aspartyl-tRNA(Asn) + L-Glutamine + ATP + H2O (R04212, EC 6.3.5.6). Catalysed by aspartyl-tRNA(Asn)/glutamyl-tRNA(Gln) amidotransferase subunit A: gatA (E3Z27_04120), E3Z27_14555; aspartyl-tRNA(Asn)/glutamyl-tRNA(Gln) amidotransferase subunit B: gatB (E3Z27_04115); aspartyl-tRNA(Asn)/glutamyl-tRNA(Gln) amidotransferase subunit C: gatC (E3Z27_04125).
L-Cysteine => L-Cysteinyl-tRNA(Cys). ATP + L-Cysteine + tRNA(Cys) <=> AMP + Diphosphate + L-Cysteinyl-tRNA(Cys) (R03650, EC 6.1.1.16). Catalysed by cysteinyl-tRNA synthetase: E3Z27_18125.
L-Glutamine => Glutaminyl-tRNA. ATP + L-Glutamine + tRNA(Gln) <=> AMP + Diphosphate + Glutaminyl-tRNA (R03652, EC 6.1.1.18). Catalysed by glutaminyl-tRNA synthetase: E3Z27_18130.
Glutaminyl-tRNA => L-Glutamyl-tRNA(Gln). Glutaminyl-tRNA + L-Glutamate + Orthophosphate + ADP <=> L-Glutamyl-tRNA(Gln) + L-Glutamine + ATP + H2O (R03905, EC 6.3.5.7). Catalysed by aspartyl-tRNA(Asn)/glutamyl-tRNA(Gln) amidotransferase subunit A: gatA, E3Z27_14555; aspartyl-tRNA(Asn)/glutamyl-tRNA(Gln) amidotransferase subunit B: gatB; aspartyl-tRNA(Asn)/glutamyl-tRNA(Gln) amidotransferase subunit C: gatC.
Glycine => Glycyl-tRNA(Gly). ATP + Glycine + tRNA(Gly) <=> AMP + Diphosphate + Glycyl-tRNA(Gly) (R03654, EC 6.1.1.14). Catalysed by glycyl-tRNA synthetase alpha chain: glyQ (E3Z27_00055); glycyl-tRNA synthetase beta chain: E3Z27_00050.
L-Histidine => L-Histidyl-tRNA(His). ATP + L-Histidine + tRNA(His) <=> AMP + Diphosphate + L-Histidyl-tRNA(His) (R03655, EC 6.1.1.21). Catalysed by histidyl-tRNA synthetase: hisS (E3Z27_04980).
L-Isoleucine => L-Isoleucyl-tRNA(Ile). ATP + L-Isoleucine + tRNA(Ile) <=> AMP + Diphosphate + L-Isoleucyl-tRNA(Ile) (R03656, EC 6.1.1.5). Catalysed by isoleucyl-tRNA synthetase: ileS (E3Z27_24190).
L-Leucine => L-Leucyl-tRNA. ATP + L-Leucine + tRNA(Leu) <=> AMP + Diphosphate + L-Leucyl-tRNA (R03657, EC 6.1.1.4). Catalysed by leucyl-tRNA synthetase: E3Z27_24665.
L-Lysine => L-Lysyl-tRNA. ATP + L-Lysine + tRNA(Lys) <=> AMP + Diphosphate + L-Lysyl-tRNA (R03658, EC 6.1.1.6). Catalysed by lysyl-tRNA synthetase, class II: lysS (E3Z27_05365).
L-Methionine => L-Methionyl-tRNA. ATP + L-Methionine + tRNA(Met) <=> AMP + Diphosphate + L-Methionyl-tRNA (R03659, EC 6.1.1.10). Catalysed by methionyl-tRNA synthetase: metG (E3Z27_22015).
L-Methionyl-tRNA + 10-Formyltetrahydrofolate <=> Tetrahydrofolate + N-Formylmethionyl-tRNA (R03940, EC 2.1.2.9). Catalysed by methionyl-tRNA formyltransferase: E3Z27_00325.
L-Phenylalanine => L-Phenylalanyl-tRNA(Phe). ATP + L-Phenylalanine + tRNA(Phe) <=> AMP + Diphosphate + L-Phenylalanyl-tRNA(Phe) (R03660, EC 6.1.1.20). Catalysed by phenylalanyl-tRNA synthetase alpha chain: pheS (E3Z27_18015); phenylalanyl-tRNA synthetase beta chain: pheT (E3Z27_18010).
L-Proline => L-Prolyl-tRNA(Pro). ATP + L-Proline + tRNA(Pro) <=> AMP + Diphosphate + L-Prolyl-tRNA(Pro) (R03661, EC 6.1.1.15). Catalysed by prolyl-tRNA synthetase: E3Z27_06060.
L-Threonine => L-Threonyl-tRNA(Thr). ATP + L-Threonine + tRNA(Thr) <=> AMP + Diphosphate + L-Threonyl-tRNA(Thr) (R03663, EC 6.1.1.3). Catalysed by threonyl-tRNA synthetase: thrS (E3Z27_18035).
L-Tryptophan => L-Tryptophanyl-tRNA(Trp). ATP + L-Tryptophan + tRNA(Trp) <=> AMP + Diphosphate + L-Tryptophanyl-tRNA(Trp) (R03664, EC 6.1.1.2). Catalysed by tryptophanyl-tRNA synthetase: E3Z27_23425.
L-Valine => L-Valyl-tRNA(Val). ATP + L-Valine + tRNA(Val) <=> AMP + Diphosphate + L-Valyl-tRNA(Val) (R03665, EC 6.1.1.9). Catalysed by valyl-tRNA synthetase: E3Z27_22970.
L-Aspartate => L-Aspartyl-tRNA(Asp). tRNA(Asp) + L-Aspartate + ATP <=> L-Aspartyl-tRNA(Asp) + Diphosphate + AMP (R05577, EC 6.1.1.12). Catalysed by aspartyl-tRNA synthetase: aspS (E3Z27_22375).

[Other genes on the map]
E3Z27_00690: tRNA-Ala [K14218]
E3Z27_03370: tRNA-Ala [K14218]
E3Z27_18965: tRNA-Ala [K14218]
E3Z27_18975: tRNA-Ala [K14218]
E3Z27_19195: tRNA-Ala [K14218]
E3Z27_23840: tRNA-Ala [K14218]
E3Z27_25510: tRNA-Ala [K14218]
E3Z27_00780: tRNA-Arg [K14219]
E3Z27_09690: tRNA-Arg [K14219]
E3Z27_21650: tRNA-Arg [K14219]
E3Z27_21670: tRNA-Arg [K14219]
E3Z27_21675: tRNA-Arg [K14219]
E3Z27_18995: tRNA-Asn [K14220]
E3Z27_24095: tRNA-Asn [K14220]
E3Z27_18830: tRNA-Asp [K14221]
E3Z27_18835: tRNA-Asp [K14221]
E3Z27_20575: tRNA-Asp [K14221]
E3Z27_21120: tRNA-Asp [K14221]
E3Z27_13140: tRNA-Cys [K14222]
E3Z27_23665: tRNA-Gln [K14223]
E3Z27_18960: tRNA-Glu [K14224]
E3Z27_18970: tRNA-Glu [K14224]
E3Z27_19935: tRNA-Glu [K14224]
E3Z27_19945: tRNA-Glu [K14224]
E3Z27_06905: tRNA-Gly [K14225]
E3Z27_10760: tRNA-Gly [K14225]
E3Z27_11435: tRNA-Gly [K14225]
E3Z27_19930: tRNA-Gly [K14225]
E3Z27_19940: tRNA-Gly [K14225]
E3Z27_25475: tRNA-Gly [K14225]
E3Z27_09695: tRNA-His [K14226]
E3Z27_00685: tRNA-Ile [K14227]
E3Z27_03365: tRNA-Ile [K14227]
E3Z27_19200: tRNA-Ile [K14227]
E3Z27_23845: tRNA-Ile [K14227]
E3Z27_25515: tRNA-Ile [K14227]
E3Z27_02705: tRNA-Leu [K14228]
E3Z27_02710: tRNA-Leu [K14228]
E3Z27_03825: tRNA-Leu [K14228]
E3Z27_04865: tRNA-Leu [K14228]
E3Z27_09700: tRNA-Leu [K14228]
E3Z27_13145: tRNA-Leu [K14228]
E3Z27_22305: tRNA-Lys [K14229]
E3Z27_24085: tRNA-Lys [K14229]
E3Z27_03830: tRNA-Met [K14230]
E3Z27_06040: tRNA-Met [K14230]
E3Z27_06045: tRNA-Met [K14230]
E3Z27_23735: tRNA-Met [K14230]
E3Z27_25785: tRNA-Ile [K14230]
E3Z27_01605: tRNA-Phe [K14231]
E3Z27_17995: tRNA-Pro [K14232]
E3Z27_24080: tRNA-Pro [K14232]
E3Z27_24090: tRNA-Pro [K14232]
E3Z27_07060: tRNA-Ser [K14233]
E3Z27_13200: tRNA-Ser [K14233]
E3Z27_19440: tRNA-Ser [K14233]
E3Z27_21680: tRNA-Ser [K14233]
E3Z27_01545: tRNA-Thr [K14234]
E3Z27_03870: tRNA-Thr [K14234]
E3Z27_25470: tRNA-Thr [K14234]
E3Z27_25460: tRNA-Trp [K14235]
E3Z27_25480: tRNA-Tyr [K14236]
E3Z27_18800: tRNA-Val [K14237]
E3Z27_18840: tRNA-Val [K14237]
E3Z27_20580: tRNA-Val [K14237]
E3Z27_21125: tRNA-Val [K14237]

This pathway is Aminoacyl-tRNA biosynthesis - Pseudomonas mediterranea.
KEGG pathway pmed00970
Class: Genetic Information Processing > Translation
